Alpha-ribazole biosynthesis in Allostreptomyces psammosilenae

Class: Nucleoside biosynthesis. Proteins placed by automatic annotation (unreviewed entries).

Sub-pathway: alpha-ribazole from 5,6-dimethylbenzimidazole
Step 1 of 2: nicotinate-nucleotide--dimethylbenzimidazole phosphoribosyltransferase (EC 2.4.2.21). Genes: cobT (FHU37_000997, A0A852ZTE1), FHU37_003947 (A0A853A292)
  5,6-dimethylbenzimidazole + nicotinate beta-D-ribonucleotide = alpha-ribazole 5'-phosphate + nicotinate + H(+) [RHEA:11196]
